PTPRF
Organism: Equus caballus

Ligands in cell-cell communication lists:
1. LAMC1: listed by ConnectomeDB2025; inferred from the human pair; PMID 9647658
2. LRFN4: listed by ConnectomeDB2025; inferred from the human pair; PMID 26321637
3. LRFN5: listed by ConnectomeDB2025; inferred from the human pair; PMID 27225731
4. LRRC4B: listed by ConnectomeDB2025; inferred from the human pair; PMID 19252495, 20139422, 23345436
5. NID1: listed by ConnectomeDB2025; inferred from the human pair; PMID 9647658
6. OMG: listed by ConnectomeDB2025; inferred from the human pair; PMID 36178190